Organism: Moellerella wisconsensis W65, genome GCF_022592395.1 (Gammaproteobacteria); 9 of 13 orthologous groups of one pathway present.

- PanB, Ketopantoate hydroxymethyltransferase (COG0413; EC 2.1.2.11): MNY66_RS12490 (WP_047256891.1, 263 aa)
  (6R)-5,10-methylene-5,6,7,8-tetrahydrofolate + 3-methyl-2-oxobutanoate + H2O = 2-dehydropantoate + (6S)-5,6,7,8-tetrahydrofolate
- PanE, Ketopantoate reductase (COG1893; EC 1.1.1.169): MNY66_RS12985 (WP_047256441.1, 301 aa)
  (R)-pantoate + NADP(+) = 2-dehydropantoate + NADPH + H(+)
- PanD, Aspartate 1-decarboxylase (COG0853; EC 4.1.1.11): MNY66_RS12500 (WP_047256893.1, 126 aa)
  L-aspartate + H(+) = beta-alanine + CO2
- GadA, Aspartate 1-decarboxylase (COG0076; EC 4.1.1.11): MNY66_RS02935 (WP_047257202.1, 466 aa), MNY66_RS08035 (WP_241500630.1, 649 aa)
  L-aspartate + H(+) = beta-alanine + CO2
- PanC, Pantothenate synthetase (pantoate--beta-alanine ligase, AMP-forming) (COG0414; EC 6.3.2.1): MNY66_RS12495 (WP_047256892.1, 287 aa)
  (R)-pantoate + beta-alanine + ATP = (R)-pantothenate + AMP + diphosphate + H(+)
- CoaA, Pantothenate kinase (COG1072; EC 2.7.1.33): MNY66_RS15185 (WP_047257189.1, 316 aa)
  (R)-pantothenate + ATP = (R)-4'-phosphopantothenate + ADP + H(+)
- CoaBC, Phosphopantothenoylcysteine synthetase (COG0452; EC 4.1.1.36;EC 6.3.2.5): MNY66_RS15595 (WP_241501177.1, 401 aa)
  N-[(R)-4-phosphopantothenoyl]-L-cysteine + H(+) = (R)-4'-phosphopantetheine + CO2; (R)-4'-phosphopantothenate + L-cysteine + CTP = N-[(R)-4-phosphopantothenoyl]-L-cysteine + CMP + diphosphate + H(+)
- CoaD, Phosphopantetheine adenylyltransferase (COG0669; EC 2.7.7.3): MNY66_RS15535 (WP_047255853.1, 163 aa)
  (R)-4'-phosphopantetheine + ATP + H(+) = 3'-dephospho-CoA + diphosphate
- CoaE, Dephospho-CoA kinase (COG0237; EC 2.7.1.24): MNY66_RS11175 (WP_241500869.1, 206 aa)
  3'-dephospho-CoA + ATP = ADP + CoA + H(+)
Not found in this genome: aPPS (COG1701), PanK (COG5146), PoK (COG1829), CAB4 (COG1019)

Pathway or system: Pantothenate/CoA biosynthesis.
